A KEGG organism pathway
Organism: Granulibacter bethesdensis NIH3.1 (Prokaryotes > Bacteria > Alphaproteobacteria > Granulibacter)
Derived from the reference map by orthology, which does not show that the pathway is active here.

## Reactions
L-Glutamate => L-Glutamyl 5-phosphate. ATP + L-Glutamate <=> ADP + L-Glutamyl 5-phosphate (R00239, EC 2.7.2.11). Catalysed by glutamate 5-kinase: GbCGDNIH3_1706.
L-Glutamyl 5-phosphate => L-Glutamate 5-semialdehyde. L-Glutamate 5-semialdehyde + Orthophosphate + NADP+ <=> L-Glutamyl 5-phosphate + NADPH + H+ (R03313, EC 1.2.1.41). Catalysed by glutamate-5-semialdehyde dehydrogenase: GbCGDNIH3_1708.

The pathway described above: Carbapenem biosynthesis - Granulibacter bethesdensis NIH3.1
KEGG pathway gbc00332
Class: Metabolism > Biosynthesis of other secondary metabolites

Carbapenems are broad-spectrum beta-lactam antibiotics, which are often considered as the antibiotics of last resort. A naturally occurring carbapenem, thienamycin, was first discovered in Streptomyces cattleya. This diagram shows how a simple carbapenem, carbapenem-3-carboxylate, is synthesized from malonyl-CoA and pyrroline-5-carboxylate. For structurally complex carbapenems, such as thienamycin, olivanic acid, epi-thienamycin and carbapenems of the OA-6129 group, uncertainty remains about the mechanism and timing for the inversion of the C-5 carbapenam bridgehead, the desaturation of the C-2/C-3 bond and the attachment of the C-2 and C-6 side chains.
